Pathway: Phosphotransferase system (PTS) - Rhodococcus gordoniae
KEGG pathway rgor02060
Organism: Rhodococcus gordoniae (Prokaryotes > Bacteria > Actinomycetota > Rhodococcus)
Projected from a reference pathway through KEGG orthologs, so not all of it need apply to this organism.
Class: Environmental Information Processing > Membrane transport

[Interactions and regulation (reference wiring, genes placed by orthology)]
- NMQ04_08965 [ptsH] activates NMQ04_08970 [fruA] by phosphorylation.
- pfkB/NMQ04_16410 [fruK] is linked to beta-D-Fructose 1,6-bisphosphate (relation type not given).

[Genes]
- NMQ04_08965: HPr family phosphocarrier protein [K02784]
- NMQ04_08970: fructose-specific PTS transporter subunit EIIC [K02770; EC 2.7.1.202]
- pfkB (NMQ04_08975): 1-phosphofructokinase [K00882; EC 2.7.1.56]
- NMQ04_16410: PfkB family carbohydrate kinase [K00882; EC 2.7.1.56]
